Organism: Bacillus tequilensis. Proteins placed by automatic annotation (unreviewed entries).

Sub-pathway: prephenate from chorismate
Step 1 of 1: chorismate mutase (EC 5.4.99.5). Genes: aroH (G4P54_11885, A0A6H0WJY1)
  chorismate = prephenate [RHEA:13897]

Pathway: prephenate biosynthesis (metabolic intermediate biosynthesis) in Bacillus tequilensis.
